Aminoacyl-tRNA synthetases in Acidothermaceae bacterium B102

Genome GCA_033097465.1 (Actinomycetota); 21 of 26 orthologous groups present.

- AlaS, Alanyl-tRNA synthetase (COG0013; EC 6.1.1.7): acdb102_43850 (BEP16074.1, 887 aa)
- ArgS, Arginyl-tRNA synthetase (COG0018; EC 6.1.1.19): acdb102_01340 (BEP11823.1, 550 aa)
- AspS, Aspartyl-tRNA synthetase (COG0173; EC 6.1.1.12): acdb102_43950 (BEP16084.1, 590 aa)
- CysS, Cysteinyl-tRNA synthetase (COG0215; EC 6.1.1.16): acdb102_04250 (BEP12114.1, 467 aa), acdb102_08210 (BEP12510.1, 313 aa), acdb102_26760 (BEP14365.1, 469 aa), acdb102_41330 (BEP15822.1, 409 aa)
- GatA, Asp-tRNAAsn/Glu-tRNAGln amidotransferase A subunit or related amidase (COG0154; EC 6.3.5.7): acdb102_00400 (BEP11729.1, 497 aa), acdb102_10200 (BEP12709.1, 381 aa), acdb102_28570 (BEP14546.1, 544 aa), acdb102_45270 (BEP16216.1, 471 aa)
- GatB, Asp-tRNAAsn/Glu-tRNAGln amidotransferase B subunit (COG0064): acdb102_00380 (BEP11727.1, 494 aa)
- GatC, Asp-tRNAAsn/Glu-tRNAGln amidotransferase C subunit (COG0721): acdb102_00410 (BEP11730.1, 99 aa)
- GRS1, Glycyl-tRNA synthetase (COG0423; EC 6.1.1.14): acdb102_35120 (BEP15201.1, 467 aa)
- HisS, Histidyl-tRNA synthetase (COG0124; EC 6.1.1.21): acdb102_43960 (BEP16085.1, 424 aa)
- IleS, Isoleucyl-tRNA synthetase (COG0060; EC 6.1.1.5): acdb102_38120 (BEP15501.1, 1057 aa)
- LeuS, Leucyl-tRNA synthetase (COG0495; EC 6.1.1.4): acdb102_34640 (BEP15153.1, 950 aa)
- LysU, Lysyl-tRNA synthetase (class II) (COG1190; EC 6.1.1.6): acdb102_26510 (BEP14340.1, 513 aa)
- MetG, Methionyl-tRNA synthetase (COG0143; EC 6.1.1.10): acdb102_28240 (BEP14513.1, 602 aa)
- PheS, Phenylalanyl-tRNA synthetase alpha subunit (COG0016; EC 6.1.1.20): acdb102_43130 (BEP16002.1, 372 aa)
- PheT, Phenylalanyl-tRNA synthetase beta subunit (COG0072; EC 6.1.1.20): acdb102_43120 (BEP16001.1, 825 aa)
- ProS, Prolyl-tRNA synthetase (COG0442; EC 6.1.1.15): acdb102_06210 (BEP12310.1, 485 aa)
- SerS, Seryl-tRNA synthetase (COG0172; EC 6.1.1.11): acdb102_15500 (BEP13239.1, 419 aa)
- TrpS, Tryptophanyl-tRNA synthetase (COG0180; EC 6.1.1.2): acdb102_06460 (BEP12335.1, 338 aa)
- TyrS, Tyrosyl-tRNA synthetase (COG0162; EC 6.1.1.1): acdb102_43010 (BEP15990.1, 417 aa)
- ThrS, Threonyl-tRNA synthetase (COG0441; EC 6.1.1.3): acdb102_44270 (BEP16116.1, 690 aa)
- ValS, Valyl-tRNA synthetase (COG0525; EC 6.1.1.9): acdb102_34220 (BEP15111.1, 873 aa)
Not found in this genome: AsnS (COG0017), GlyS (COG0751), GlyQ (COG0752), LysS (COG1384), SepRS (COG2024)
